One subsystem of Frankia sp. Ccl3 (ModelSEED/ProjectNotebooks), a genome-scale metabolic model of Frankia sp.: 7 reactions and 8 genes.
The model file names no subsystems; reactions are grouped by the subsystem or pathway that their identifiers have in BiGG, VMH, KEGG or MetaCyc, so a group may be only a fragment of its pathway.

- 2-Amino-3-oxo-4-phosphonooxybutyrate + H+ → CO2 + 3-Amino-2-oxopropyl phosphate in the cytosol. rxn05116, spontaneous (no gene).
- D-Ribulose5-phosphate + L-Glutamine + Glyceraldehyde3-phosphate → 3 H2O + Phosphate + Pyridoxal phosphate + L-Glutamate + 2 H+ in the cytosol. rxn05144, encoded by peg_1349 and peg_1348.
- 2-Oxoglutarate + 4-(Phosphonooxy)-threonine ⇌ 2-Oxo-3-hydroxy-4-phosphobutanoate + L-Glutamate in the cytosol. O-Phospho-4-hydroxy-L-threonine:2-oxoglutarate aminotransferase (EC 2.6.1.52), encoded by peg_81.
- H2O + 4-(Phosphonooxy)-threonine → Phosphate + 4-Hydroxy-L-threonine + H+ in the cytosol. O-Phospho-4-hydroxy-L-threonine phospho-lyase (adding water) (EC 4.2.3.1), encoded by peg_4348 or peg_3681.
- O2 + Pyridoxine phosphate → H2O2 + Pyridoxal phosphate in the cytosol. Pyridoxine 5-phosphate:oxygen oxidoreductase (deaminating) (EC 1.4.3.5), encoded by peg_78.
- Pyridoxamine phosphate + H2O + O2 → NH3 + H2O2 + Pyridoxal phosphate in the cytosol. Pyridoxamine-5'-phosphate:oxygen oxidoreductase (deaminating) (EC 1.4.3.5), encoded by peg_78.
- H2O + NAD + D-Erythrose4-phosphate ⇌ 4-Phosphoerythronate + NADH + 2 H+ in the cytosol. D-erythrose 4-phosphate:NAD+ oxidoreductase (EC 1.2.1.72), encoded by peg_1618 or peg_3977.

Genes: peg_1349, peg_1348, peg_4348, peg_3681, peg_81, peg_78, peg_1618, peg_3977

Subsystem: Vitamin B6 metabolism